Path2Models BMID000000142098: Pyruvate metabolism
Organism: Mycobacterium liflandii (strain 128FXT)
35 reactions and 65 genes.
The model assigns no subsystems; reactions are grouped by the KEGG pathway of their KEGG reaction, so a group may be only a fragment of its pathway. Arrows are two-way because the pipeline did not curate directions.

reaction | equation | compartment | EC | gene rule | PMID
Acetyl-CoA:acetyl-CoA C-acetyltransferase | CoA + acetoacetyl-CoA(4-) ⇌ 2 acetyl-CoA(4-) | intracellular | 2.3.1.16, 2.3.1.9 | MULP_00505 or MULP_02501 or MULP_04197 or MULP_04240 or MULP_04608 or MULP_04762 or MULP_04893 or MULP_05018 or MULP_05256 or MULP_05285 or MULP_05303 | -
acetyl-CoA:enzyme N6-(dihydrolipoyl)lysine S-acetyltransferase | dihydrolipoylprotein + acetyl-CoA(4-) ⇌ CoA + [Dihydrolipoyllysine-residue acetyltransferase] S-acetyldihydrolipoyllysine | intracellular | 2.3.1.12 | MULP_03741 or MULP_04088 or MULP_00791 or MULP_01379 or MULP_03553 or MULP_03595 or MULP_03739 or MULP_03740 or MULP_04089 or MULP_04090 or MULP_04211 or MULP_05014 | -
R03270 | H(+) + [Dihydrolipoyllysine-residue acetyltransferase] S-acetyldihydrolipoyllysine + Thiamine diphosphate ⇌ 2-Hydroxyethyl-ThPP + Enzyme N6-(lipoyl)lysine | intracellular | 1.2.4.1 | MULP_03553 or MULP_03595 or MULP_03739 or MULP_03740 or MULP_04089 or MULP_04090 or MULP_04211 or MULP_05014 or MULP_00791 or MULP_01379 or MULP_03741 or MULP_04088 | -
pyruvate:thiamin diphosphate acetaldehydetransferase (decarboxylating) | H(+) + H(+) + pyruvate + Thiamine diphosphate ⇌ CO(2) + 2-Hydroxyethyl-ThPP | intracellular | 1.2.4.1, 2.2.1.6, 4.1.1.1 | MULP_03553 or MULP_03595 or MULP_03739 or MULP_03740 or MULP_04089 or MULP_04090 or MULP_04211 or MULP_05014 or MULP_01626 or MULP_01862 or MULP_01863 or MULP_02445 or MULP_03288 or MULP_03513 or MULP_05245 or MULP_00791 or MULP_01379 or MULP_03741 or MULP_04088 | -
GTP:oxaloacetate carboxy-lyase (adding GTP;phosphoenolpyruvate-forming) | H(+) + oxaloacetate + GTP ⇌ CO(2) + GDP(2-) + phosphoenolpyruvate | intracellular | 4.1.1.32 | MULP_00443 or MULP_02690 | -
ITP:oxaloacetate carboxy-lyase (adding ITP; phosphoenolpyruvate-forming) | H(+) + CO(2) + phosphoenolpyruvate + IDP ⇌ ITP(3-) + oxaloacetate | intracellular | 4.1.1.32, 4.1.1.49 | MULP_00443 or MULP_02690 | -
(S)-malate:NAD+ oxidoreductase | H(+) + NADH(2-) + oxaloacetate ⇌ NAD(+) + (S)-malate | intracellular | 1.1.1.299, 1.1.1.37, 1.1.1.38 | MULP_04372 | -
(S)-malate hydro-lyase (fumarate-forming) | H2O + fumarate(2-) ⇌ (S)-malate | intracellular | 4.2.1.2 | MULP_04584 | -
(S)-malate:NAD+ oxidoreductase (decarboxylating) | NAD(+) + (S)-malate ⇌ NADH(2-) + CO(2) + pyruvate | intracellular | 1.1.1.38, 1.1.1.39, 1.1.1.40, 4.1.1.3 | MULP_03893 or MULP_04371 | -
phosphate:oxaloacetate carboxy-lyase (adding phosphate;phosphoenolpyruvate-forming) | H(+) + oxaloacetate + phosphate ⇌ CO(2) + H2O + phosphoenolpyruvate | intracellular | 4.1.1.31 | MULP_02690 or MULP_00443 | -
pyruvate:ferredoxin 2-oxidoreductase (CoA-acetylating) | H(+) + CO(2) + reduced ferredoxin + acetyl-CoA(4-) ⇌ CoA + oxidized ferredoxin + pyruvate | intracellular | 1.2.7.-, 1.2.7.1 | MULP_00791 or MULP_01379 or MULP_03553 or MULP_03595 or MULP_03739 or MULP_03740 or MULP_03741 or MULP_04088 or MULP_04089 or MULP_04090 or MULP_04211 or MULP_05014 or MULP_03672 | -
ATP:pyruvate 2-O-phosphotransferase | pyruvate + ATP ⇌ H(+) + ADP + phosphoenolpyruvate | intracellular | 2.7.1.40 | MULP_03197 or MULP_04028 or MULP_03674 | -
ATP:pyruvate,phosphate phosphotransferase | pyruvate + ATP + phosphate ⇌ H(+) + diphosphate(3-) + AMP + phosphoenolpyruvate | intracellular | 2.7.9.1 | MULP_04534 | -
ATP:pyruvate,water phosphotransferase | H2O + pyruvate + ATP ⇌ 2 H(+) + AMP + phosphoenolpyruvate + phosphate | intracellular | 2.7.9.2 | MULP_03674 or MULP_03197 | -
NTP:pyruvate O2-phosphotransferase | pyruvate + ribonucleoside triphosphate ⇌ ribonucleoside diphosphate + phosphoenolpyruvate | intracellular | 2.7.1.40 | MULP_03197 or MULP_03674 | -
ATP:oxaloacetate carboxy-lyase (transphosphorylating;phosphoenolpyruvate-forming) | CO(2) + ADP + phosphoenolpyruvate ⇌ ATP + oxaloacetate | intracellular | 4.1.1.49 | MULP_00443 or MULP_02690 | -
Pyruvate:carbon-dioxide ligase (ADP-forming) | pyruvate + ATP + bicarbonate ⇌ H(+) + oxaloacetate + ADP + phosphate | intracellular | 6.4.1.1 | MULP_01904 | -
(S)-Malate:(acceptor) oxidoreductase | H(+) + FAD + (S)-malate ⇌ H(+) + FADH2 + oxaloacetate | intracellular | 1.1.5.4, 1.1.99.16 | MULP_02050 | -
(S)-Lactate:oxaloacetate oxidoreductase | pyruvate + (S)-malate ⇌ (S)-lactate + oxaloacetate | intracellular | 1.1.99.7 | MULP_01149 or MULP_02507 | -
(S)-Lactate:ferricytochrome-c 2-oxidoreductase | 2 H(+) + pyruvate + 2 ferrocytochrome c ⇌ (S)-lactate + 2 ferricytochrome c | intracellular | 1.1.2.3 | MULP_01149 or MULP_02507 | -
(S)-Lactate:NAD+ oxidoreductase | H(+) + NADH(2-) + pyruvate ⇌ (S)-lactate + NAD(+) | intracellular | 1.1.1.27 | MULP_01149 or MULP_02507 | -
enzyme N6-(dihydrolipoyl)lysine:NAD+ oxidoreductase | H(+) + NADH(2-) + Enzyme N6-(lipoyl)lysine ⇌ dihydrolipoylprotein + NAD(+) | intracellular | 1.8.1.4 | MULP_00791 or MULP_01379 or MULP_03493 or MULP_04039 or MULP_04040 or MULP_03553 or MULP_03595 or MULP_03739 or MULP_03740 or MULP_03741 or MULP_04088 or MULP_04089 or MULP_04090 or MULP_04211 or MULP_05014 | -
acetaldehyde:NAD+ oxidoreductase (CoA-acetylating) | H(+) + NADH(2-) + acetyl-CoA(4-) ⇌ CoA + acetaldehyde + NAD(+) | intracellular | 1.2.1.10 | MULP_01623 or MULP_04274 or MULP_05274 | -
oxaloacetate carboxy-lyase (pyruvate-forming) | H(+) + oxaloacetate ⇌ CO(2) + pyruvate | intracellular | 1.1.1.38, 1.1.1.40, 4.1.1.-, 4.1.1.3 | MULP_01904 | -
Acetyl-CoA:formate C-acetyltransferase | CoA + pyruvate ⇌ acetyl-CoA(4-) + formate | intracellular | 1.97.1.4, 2.3.1.54 | MULP_00791 or MULP_01379 or MULP_03553 or MULP_03595 or MULP_03739 or MULP_03740 or MULP_03741 or MULP_04088 or MULP_04089 or MULP_04090 or MULP_04211 or MULP_05014 | -
acetyl-CoA:3-methyl-2-oxobutanoate C-acetyltransferase (thioester-hydrolysing, carboxymethyl-forming) | H2O + acetyl-CoA(4-) + 3-methyl-2-oxobutanoate ⇌ H(+) + CoA + (2S)-2-isopropylmalate(2-) | intracellular | 2.3.3.13, 4.1.3.12 | MULP_05506 | -
acetyl-CoA:glyoxylate C-acetyltransferase (thioester-hydrolysing, carboxymethyl-forming) | H2O + acetyl-CoA(4-) + glyoxylate ⇌ H(+) + CoA + (S)-malate | intracellular | 2.3.3.9, 4.1.3.2 | MULP_02463 | -
(S)-malate:NADP+ oxidoreductase | H(+) + oxaloacetate + NADPH ⇌ NADP(+) + (S)-malate | intracellular | 1.1.1.299, 1.1.1.82 | MULP_04372 | -
acetyl adenylate:CoA acetyltransferase | H(+) + AMP + acetyl-CoA(4-) ⇌ CoA + acetyl AMP | intracellular | 6.2.1.1 | MULP_03738 or MULP_05431 | -
ATP:acetate adenylyltransferase | H(+) + acetate + ATP ⇌ diphosphate(3-) + acetyl AMP | intracellular | 6.2.1.1 | MULP_03738 or MULP_05431 | -
diphosphate:acetate phosphotransferase | acetyl phosphate(2-) + phosphate ⇌ diphosphate(3-) + acetate | intracellular | 2.7.2.12 | MULP_00711 | -
ATP:acetate phosphotransferase | acetyl phosphate(2-) + ADP ⇌ acetate + ATP | intracellular | 2.7.2.1, 2.7.2.15 | MULP_00711 | -
Acetate:CoA ligase (ADP-forming) | CoA + acetate + ATP ⇌ acetyl-CoA(4-) + ADP + phosphate | intracellular | 6.2.1.13 | MULP_03738 or MULP_05431 | -
Acetyl-CoA:carbon-dioxide ligase (ADP-forming) | H(+) + malonyl-CoA(5-) + ADP + phosphate ⇌ acetyl-CoA(4-) + ATP + bicarbonate | intracellular | 6.4.1.2 | MULP_04836 or MULP_01411 or MULP_04094 | -
Succinate:ubiquinone oxidoreductase | succinate(2-) + Ubiquinone ⇌ Ubiquinol + fumarate(2-) | intracellular | 1.3.5.1 | MULP_00513 or MULP_00514 or MULP_01355 or MULP_01356 or MULP_01357 or MULP_01358 | -

Genes: MULP_03553, MULP_03595, MULP_03739, MULP_03740, MULP_04089, MULP_04090, MULP_04211, MULP_05014, MULP_01626, MULP_01862, MULP_01863, MULP_02445, MULP_03288, MULP_03513, MULP_05245, MULP_00791, MULP_01379, MULP_03741, MULP_04088, MULP_03197, MULP_04028, MULP_03674, MULP_03493, MULP_04039, MULP_04040, MULP_00443, MULP_02690, MULP_04584, MULP_04372, MULP_01904, MULP_00505, MULP_02501, MULP_04197, MULP_04240, MULP_04608, MULP_04762, MULP_04893, MULP_05018, MULP_05256, MULP_05285, MULP_05303, MULP_05506, MULP_01623, MULP_04274, MULP_05274, MULP_00711, MULP_04534, MULP_03893, MULP_04371, MULP_02050, MULP_02463, MULP_01149, MULP_02507, MULP_03738, MULP_05431, MULP_04836, MULP_01411, MULP_04094, MULP_03672, MULP_00513, MULP_00514, MULP_01355, MULP_01356, MULP_01357, MULP_01358